Pentose phosphate pathway in Streptomyces alkaliterrae

Class: Carbohydrate degradation. Proteins placed by automatic annotation (unreviewed entries).

Sub-pathway: D-glyceraldehyde 3-phosphate and beta-D-fructose 6-phosphate from D-ribose 5-phosphate and D-xylulose 5-phosphate (non-oxidative stage)
Step 2 of 3: transaldolase (EC 2.2.1.2). Genes: tal (FNX44_003825, A0A5P0YKW3), tal (FNX44_003250, A0A5P0YKZ2)
  D-sedoheptulose 7-phosphate + D-glyceraldehyde 3-phosphate = D-erythrose 4-phosphate + beta-D-fructose 6-phosphate [RHEA:17053]

Sub-pathway: D-ribulose 5-phosphate from D-glucose 6-phosphate (oxidative stage)
Step 1 of 3: glucose-6-phosphate dehydrogenase (NADP(+)) (EC 1.1.1.49); glucose-6-phosphate dehydrogenase [NAD(P)(+)] (EC 1.1.1.363). Genes: zwf (FNX44_003245, A0A5P0YMK9)
  D-glucose 6-phosphate + NADP(+) = 6-phospho-D-glucono-1,5-lactone + NADPH + H(+) [RHEA:15841]
Step 2 of 3: 6-phosphogluconolactonase (EC 3.1.1.31). Genes: pgl (FNX44_003235, A0A5P0YKR1)
  6-phospho-D-glucono-1,5-lactone + H2O = 6-phospho-D-gluconate + H(+) [RHEA:12556]
